One subsystem of EMBL GEMs Taylorella asinigenitalis MCE3, a genome-scale metabolic model of Taylorella asinigenitalis MCE3: 3 reactions and 2 genes.
The model file names no subsystems; reactions are grouped by the subsystem or pathway that their identifiers have in BiGG, VMH, KEGG or MetaCyc, so a group may be only a fragment of its pathway.

reaction | equation | compartment | EC | gene rule | PMID
Acetoin dehydrogenase | Nicotinamide adenine dinucleotide + R Acetoin -> H+ + Nicotinamide adenine dinucleotide - reduced + Diacetyl | cytosol | 1.1.1.303 | WP_014111483.1 | -
Acetoin dehydrogenase | Nicotinamide adenine dinucleotide phosphate + R Acetoin -> H+ + Nicotinamide adenine dinucleotide phosphate - reduced + Diacetyl | cytosol | - | WP_014111483.1 | -
HCO3 equilibration reaction | CO2 + H2O <-> H+ + Bicarbonate | cytosol | 4.2.1.1 | WP_014111835.1 (can also be spontaneous) | -

Subsystem: Butanoate metabolism